Iron-sulfur cluster biosynthesis in Methanohalophilus halophilus

Class: Cofactor biosynthesis. Proteins placed by automatic annotation (unreviewed entries).

Member: cysteine desulfurase (EC 2.8.1.7). Genes: iscS (BHR79_01600, A0A1L3Q0B3)
  (sulfur carrier)-H + L-cysteine = (sulfur carrier)-SH + L-alanine [RHEA:43892]
